Pathway: Basal transcription factors - Ceratina calcarata (carpenter bee)
KEGG pathway ccal03022
Organism: Ceratina calcarata (carpenter bee) (Eukaryotes > Animals > Insects > Hymenoptera)
The steps and any description are KEGG's general ones. This genome's genes are matched to them by orthology.
Class: Genetic Information Processing > Transcription

Genes:
* TfIIA-L (108627071): transcription initiation factor IIA subunit 1 [K03122]
* TfIIA-S (108625247): transcription initiation factor IIA subunit 2 isoform X1 [K03123]
* TfIIB (108628509): transcription initiation factor IIB isoform X2 [K03124]
* Tbp (108622680): TATA-box-binding protein [K03120]
* Trf2 (108623156): TATA box-binding protein-like protein 1 [K03120]
* 108629908: TATA-box-binding protein-like [K03120]
* 108629914: TATA-box-binding protein-like [K03120]
* Taf1 (108632444): transcription initiation factor TFIID subunit 1 isoform X1 [K03125; EC 2.3.1.48, 2.7.11.1]
* Taf2 (108625581): transcription initiation factor TFIID subunit 2 [K03128]
* Taf7 (108628590): transcription initiation factor TFIID subunit 7 [K03132]
* Taf8 (108630607): transcription initiation factor TFIID subunit 8 [K14649]
* Taf3 (108623547): transcription initiation factor TFIID subunit 3 isoform X1 [K14650]
* wda (108622640): TAF5-like RNA polymerase II p300/CBP-associated factor-associated factor 65 kDa subunit 5L isoform X1 [K03130]
* Taf5 (108626067): transcription initiation factor TFIID subunit 5 isoform X1 [K03130]
* 108624563: transcription initiation factor TFIID subunit 4-like [K03129]
* 108625683: LOW QUALITY PROTEIN: transcription initiation factor TFIID subunit 4B-like [K03129]
* Taf12 (108632677): transcription initiation factor TFIID subunit 12 [K03126]
* 108623143: uncharacterized protein LOC108623143 [K03131]
* Taf9 (108631843): transcription initiation factor TFIID subunit 9 [K03133]
* Taf11 (108625823): transcription initiation factor TFIID subunit 11 [K03135]
* Taf13 (108627289): transcription initiation factor TFIID subunit 13 isoform X1 [K03127]
* TfIIEalpha (108622382): general transcription factor IIE subunit 1 isoform X1 [K03136]
* TfIIEbeta (108629540): general transcription factor IIE subunit 2 [K03137]
* 108624747: general transcription factor IIF subunit 1 [K03138]
* 108629094: general transcription factor IIF subunit 1-like [K03138]
* TfIIFbeta (108628357): general transcription factor IIF subunit 2 [K03139; EC 5.6.2.-]
* Tfb1 (108624434): general transcription factor IIH subunit 1 isoform X1 [K03141]
* Ssl1 (108629502): LOW QUALITY PROTEIN: general transcription factor IIH subunit 2 [K03142]
* Tfb4 (108628282): general transcription factor IIH subunit 3 isoform X1 [K03143]
* mrn (108627379): general transcription factor IIH subunit 4 isoform X1 [K03144]
* hay (108624038): general transcription and DNA repair factor IIH helicase subunit XPB isoform X1 [K10843; EC 5.6.2.4]
* Xpd (108624504): general transcription and DNA repair factor IIH helicase subunit XPD isoform X1 [K10844; EC 5.6.2.3]
* 108626453: general transcription factor IIH subunit 5 isoform X2 [K10845]
* Cdk7 (108630801): cyclin-dependent kinase 7 [K02202; EC 2.7.11.22, 2.7.11.23]
* Mat1 (108628446): CDK-activating kinase assembly factor MAT1 [K10842]
* CycH (108630021): cyclin-H [K06634]
